# Spliceosome - Ictalurus furcatus (blue catfish)
KEGG pathway ifu03040
Organism: Ictalurus furcatus (blue catfish) (Eukaryotes > Animals > Fishes > Siluriformes)
Genes are placed on KEGG's reference pathway by orthology. The organism may not use every step.
Class: Genetic Information Processing > Transcription

After transcription, eukaryotic mRNA precursors contain protein-coding exons and noncoding introns. In the following splicing, introns are excised and exons are joined by a macromolecular complex, the spliceosome. The standard spliceosome is made up of five small nuclear ribonucleoproteins (snRNPs), U1, U2, U4, U5, and U6 snRNPs, and several spliceosome-associated proteins (SAPs). Spliceosomes are not a simple stable complex, but a dynamic family of particles that assemble on the mRNA precursor and help fold it into a conformation that allows transesterification to proceed. Various spliceosome forms (e.g. A-, B- and C-complexes) have been identified.

Genes
- 128602025: heat shock 70 kDa protein 1 [K03283]
- 128602031: heat shock 70 kDa protein 1-like [K03283]
- 128602036: heat shock 70 kDa protein 1 [K03283]
- hspa8 (128620237): heat shock cognate 71 kDa protein [K03283]
- hspa8b (128621106): heat shock protein family A (Hsp70) member 8b [K03283]
- hsc70 (128621142): heat shock cognate 71 kDa protein [K03283]
- snw1 (128621630): SNW domain-containing protein 1 [K06063]
- 128612986: peptidyl-prolyl cis-trans isomerase E [K09564; EC 5.2.1.8]
- 128613062: peptidyl-prolyl cis-trans isomerase E-like [K09564; EC 5.2.1.8]
- ppih (128607587): peptidyl-prolyl cis-trans isomerase H isoform X1 [K09567; EC 5.2.1.8]
- prpf19 (128611048): pre-mRNA-processing factor 19 [K10599; EC 2.3.2.27]
- snrpb (128615024): small nuclear ribonucleoprotein-associated proteins B and B' [K11086]
- snrpd1 (128600715): small nuclear ribonucleoprotein Sm D1 [K11087]
- snrpd3l (128622373): small nuclear ribonucleoprotein D3 polypeptide, like [K11088]
- snrpa (128606977): U1 small nuclear ribonucleoprotein A [K11091]
- snrpa1 (128614238): U2 small nuclear ribonucleoprotein A' [K11092]
- snrnp70 (128602788): U1 small nuclear ribonucleoprotein 70 kDa [K11093]
- snrpb2 (128602167): U2 small nuclear ribonucleoprotein B'' [K11094]
- snrpc (128615174): U1 small nuclear ribonucleoprotein C [K11095]
- snrpd2 (128606853): small nuclear ribonucleoprotein Sm D2 isoform X1 [K11096]
- snrpe (128625354): small nuclear ribonucleoprotein E [K11097]
- snrpf (128609948): small nuclear ribonucleoprotein F [K11098]
- snrpg (128618389): small nuclear ribonucleoprotein G [K11099]
- sart1 (128622032): U4/U6.U5 tri-snRNP-associated protein 1 [K11984]
- lsm2 (128614939): smx5 isoform X1 [K12621]
- lsm3 (128625218): snRNA-associated Sm-like protein LSm3 isoform X1 [K12622]
- lsm4 (128613716): U6 snRNA-associated Sm-like protein LSm4 [K12623]
- lsm5 (128616726): U6 snRNA-associated Sm-like protein LSm5 [K12624]
- lsm6 (128606080): U6 snRNA-associated Sm-like protein LSm6 [K12625]
- lsm7 (128613577): U6 snRNA-associated Sm-like protein LSm7 [K12626]
- lsm8 (128623622): LSM8 homolog, U6 small nuclear RNA associated [K12627]
- prpf4 (128603895): U4/U6 small nuclear ribonucleoprotein Prp4 [K12662]
- ppil1 (128615142): peptidyl-prolyl cis-trans isomerase-like 1 [K12733; EC 5.2.1.8]
- hnrnpa3 (128608899): heterogeneous nuclear ribonucleoprotein A3 [K12741]
- 128619112: heterogeneous nuclear ribonucleoprotein A1 [K12741]
- 128619113: heterogeneous nuclear ribonucleoprotein A1 isoform X1 [K12741]
- hnrnpa1a (128625112): heterogeneous nuclear ribonucleoprotein A1a [K12741]
- ddx46 (128622561): probable ATP-dependent RNA helicase DDX46 isoform X1 [K12811; EC 5.6.2.7]
- ddx39b (128615334): DEAD (Asp-Glu-Ala-Asp) box polypeptide 39B [K12812; EC 5.6.2.7]
- dhx16 (128621268): pre-mRNA-splicing factor ATP-dependent RNA helicase DHX16 [K12813; EC 5.6.2.6]
- dhx38 (128613896): pre-mRNA-splicing factor ATP-dependent RNA helicase PRP16 isoform X1 [K12815; EC 5.6.2.6]
- cdc40 (128620855): pre-mRNA-processing factor 17 [K12816]
- prpf18 (128606952): pre-mRNA-splicing factor 18 [K12817]
- dhx8 (128616875): ATP-dependent RNA helicase DHX8 [K12818; EC 5.6.2.6]
- slu7 (128611949): pre-mRNA-splicing factor SLU7 [K12819]
- dhx15 (128609995): pre-mRNA-splicing factor ATP-dependent RNA helicase DHX15 isoform X1 [K12820; EC 5.6.2.6]
- prpf40a (128608857): pre-mRNA-processing factor 40 homolog A isoform X1 [K12821]
- rbm25b (128600949): RNA-binding protein 25b isoform X1 [K12822]
- ddx5 (128599159): probable ATP-dependent RNA helicase DDX5 isoform X1 [K12823; EC 5.6.2.7]
- 128615505: probable ATP-dependent RNA helicase DDX5 isoform X1 [K12823; EC 5.6.2.7]
- tcerg1a (128611409): transcription elongation regulator 1a isoform X1 [K12824]
- tcerg1b (128622174): transcription elongation regulator 1 isoform X1 [K12824]
- sf3a1 (128607315): splicing factor 3A subunit 1 isoform X1 [K12825]
- sf3a2 (128624388): splicing factor 3A subunit 2 [K12826]
- sf3a3 (128616088): splicing factor 3A subunit 3 [K12827]
- sf3b1 (128609222): splicing factor 3B subunit 1 isoform X1 [K12828]
- sf3b2 (128610337): splicing factor 3B subunit 2 [K12829]
- sf3b3 (128606685): splicing factor 3B subunit 3 [K12830]
- sf3b4 (128600450): splicing factor 3B subunit 4 [K12831]
- sf3b5 (128605943): splicing factor 3B subunit 5 [K12832]
- sf3b6 (128601457): splicing factor 3B subunit 6 [K12833]
- phf5a (128616809): PHD finger-like domain-containing protein 5A [K12834]
- ddx42 (128602816): ATP-dependent RNA helicase DDX42 [K12835; EC 5.6.2.7]
- u2af1 (128602172): splicing factor U2AF 35 kDa subunit isoform X1 [K12836]
- u2af2a (128608334): U2 small nuclear RNA auxiliary factor 2a isoform X1 [K12837]
- u2af2b (128616372): U2 small nuclear RNA auxiliary factor 2b isoform X1 [K12837]
- 128625632: splicing factor U2AF 65 kDa subunit-like isoform X1 [K12837]
- puf60a (128609547): poly(U)-binding-splicing factor PUF60a isoform X1 [K12838]
- puf60b (128609611): poly(U)-binding-splicing factor PUF60-B isoform X1 [K12838]
- smndc1 (128612983): survival of motor neuron-related-splicing factor 30 [K12839]
- rbm17 (128623589): splicing factor 45 [K12840]
- cherp (128613604): calcium homeostasis endoplasmic reticulum protein isoform X1 [K12841]
- zgc:163098 (128603203): U2 snRNP-associated SURP motif-containing protein [K12842]
- u2surp (128621084): U2 snRNP-associated SURP motif-containing protein isoform X1 [K12842]
- prpf3 (128605597): U4/U6 small nuclear ribonucleoprotein Prp3 isoform X1 [K12843]
- prpf31 (128602259): U4/U6 small nuclear ribonucleoprotein Prp31 [K12844]
- 128600480: NHP2-like protein 1 [K12845]
- snu13b (128616990): SNU13 homolog, small nuclear ribonucleoprotein b (U4/U6.U5) [K12845]
- snrnp27 (128625681): U4/U6.U5 small nuclear ribonucleoprotein 27 kDa protein [K12846]
- usp39 (128599122): U4/U6.U5 tri-snRNP-associated protein 2 [K12847]
- zmat2 (128622418): zinc finger matrin-type protein 2 [K12848]
- prpf38a (128615050): pre-mRNA-splicing factor 38A [K12849]
- prpf38b (128624103): pre-mRNA-splicing factor 38B isoform X1 [K12850]
- eftud2 (128601750): 116 kDa U5 small nuclear ribonucleoprotein component [K12852]
- snrnp200 (128607696): U5 small nuclear ribonucleoprotein 200 kDa helicase [K12854; EC 5.6.2.6]
- prpf6 (128619135): pre-mRNA-processing factor 6 [K12855]
- prpf8 (128621877): pre-mRNA-processing-splicing factor 8 [K12856]
- snrnp40 (128600461): U5 small nuclear ribonucleoprotein 40 kDa protein [K12857]
- ddx23 (128619157): probable ATP-dependent RNA helicase DDX23 isoform X1 [K12858; EC 5.6.2.7]
- txnl4a (128615514): thioredoxin-like protein 4A [K12859]
- cdc5l (128612733): cell division cycle 5-like protein [K12860]
- bcas2 (128608136): pre-mRNA-splicing factor SPF27 [K12861]
- plrg1 (128604075): pleiotropic regulator 1 [K12862]
- cwc15 (128603616): protein CWC15 homolog [K12863]
- ctnnbl1 (128619713): beta-catenin-like protein 1 [K12864]
- pqbp1 (128607467): polyglutamine-binding protein 1 [K12865]
- wbp11 (128615562): WW domain-binding protein 11 [K12866]
- xab2 (128600667): pre-mRNA-splicing factor SYF1 [K12867]
- syf2 (128605191): pre-mRNA-splicing factor syf2 isoform X1 [K12868]
- crnkl1 (128601065): crooked neck-like protein 1 [K12869]
- 128608054: crooked neck-like protein 1 [K12869]
- isy1 (128625285): pre-mRNA-splicing factor ISY1 homolog [K12870]
- ccdc12 (128609035): coiled-coil domain-containing protein 12 [K12871]
- rbm22 (128622256): pre-mRNA-splicing factor RBM22 isoform X1 [K12872]
- bud31 (128600654): protein BUD31 homolog [K12873]
- aqr (128613039): RNA helicase aquarius isoform X1 [K12874]
- acin1b (128610241): apoptotic chromatin condensation inducer 1b isoform X1 [K12875]
- rbm8a (128599515): RNA-binding protein 8A [K12876]
- magoh (128607959): protein mago nashi homolog [K12877]
- thoc1 (128610563): THO complex subunit 1 [K12878]
- thoc2 (128611083): THO complex subunit 2 isoform X1 [K12879]
- thoc3 (128611826): THO complex subunit 3 [K12880]
- alyref (128598901): THO complex subunit 4 isoform X1 [K12881]
- ncbp1 (128617663): nuclear cap-binding protein subunit 1 isoform X1 [K12882]
- ncbp2 (128614023): nuclear cap-binding protein subunit 2 [K12883]
- hnrnpcb (128604254): heterogeneous nuclear ribonucleoproteins C1/C2 isoform X1 [K12884]
- hnrnpca (128609751): heterogeneous nuclear ribonucleoproteins C1/C2 isoform X1 [K12884]
- rbmx (128611381): RNA-binding motif protein, X chromosome isoform X1 [K12885]
- hnrpkl (128603665): heterogeneous nuclear ribonucleoprotein K, like isoform X1 [K12886]
- hnrnpk (128607485): heterogeneous nuclear ribonucleoprotein K isoform X1 [K12886]
- 128613932: heterogeneous nuclear ribonucleoprotein M [K12887]
- hnrnpub (128601270): heterogeneous nuclear ribonucleoprotein Ub [K12888]
- srsf1a (128621543): serine/arginine-rich splicing factor 1A [K12890]
- srsf1b (128622610): serine/arginine-rich splicing factor 1B [K12890]
- srsf2a (128617075): serine and arginine rich splicing factor 2a [K12891]
- srsf3b (128625240): serine/arginine-rich splicing factor 3b [K12892]
- srsf6a (128619337): serine and arginine rich splicing factor 6a isoform X1 [K12893]
- srsf6b (128624955): serine and arginine rich splicing factor 6b [K12893]
- srsf7a (128603229): serine and arginine rich splicing factor 7a [K12896]
- 128613767: serine/arginine-rich splicing factor 7-like [K12896]
- 128623966: serine/arginine-rich splicing factor 7 isoform X1 [K12896]
- 128602130: transformer-2 protein homolog beta-like isoform X1 [K12897]
- tra2b (128608423): transformer-2 protein homolog beta isoform X1 [K12897]
- srsf10a (128599498): serine/arginine-rich splicing factor 10 [K12900]
- eif4a3 (128613398): eukaryotic initiation factor 4A-III isoform X1 [K13025; EC 5.6.2.7]
- sf1 (128610219): splicing factor 1 [K13095]
- fus (128604183): RNA-binding protein FUS [K13098]
- taf15 (128623922): TATA-binding protein-associated factor 2N isoform X1 [K13098]
- gpkow (128607466): G-patch domain and KOW motifs-containing protein isoform X1 [K13101]
- bud13 (128622351): BUD13 homolog [K13106]
- rbmx2 (128622215): RNA-binding motif protein, X-linked 2 [K13107]
- snip1 (128612624): smad nuclear-interacting protein 1 [K13108]
- thoc5 (128617953): THO complex subunit 5 homolog [K13174]
- thoc6 (128604219): THO complex subunit 6 homolog isoform X1 [K13175]
- thoc7 (128624866): THO complex subunit 7 homolog [K13176]
- 128603965: U1 spliceosomal RNA [K14276]
- 128604510: U1 spliceosomal RNA [K14276]
- 128610845: U1 spliceosomal RNA [K14276]
- 128610846: U1 spliceosomal RNA [K14276]
- 128610847: U1 spliceosomal RNA [K14276]
- 128610848: U1 spliceosomal RNA [K14276]
- 128610849: U1 spliceosomal RNA [K14276]
- 128610850: U1 spliceosomal RNA [K14276]
- 128610851: U1 spliceosomal RNA [K14276]
- 128612103: U1 spliceosomal RNA [K14276]
- 128612104: U1 spliceosomal RNA [K14276]
- 128612106: U1 spliceosomal RNA [K14276]
- 128612107: U1 spliceosomal RNA [K14276]
- 128612108: U1 spliceosomal RNA [K14276]
- 128612109: U1 spliceosomal RNA [K14276]
- 128612110: U1 spliceosomal RNA [K14276]
- 128616021: U1 spliceosomal RNA [K14276]
- 128616029: U1 spliceosomal RNA [K14276]
- 128616034: U1 spliceosomal RNA [K14276]
- 128616039: U1 spliceosomal RNA [K14276]
- 128616043: U1 spliceosomal RNA [K14276]
- 128616049: U1 spliceosomal RNA [K14276]
- 128616053: U1 spliceosomal RNA [K14276]
- 128616057: U1 spliceosomal RNA [K14276]
- 128616060: U1 spliceosomal RNA [K14276]
- 128616061: U1 spliceosomal RNA [K14276]
- 128616068: U1 spliceosomal RNA [K14276]
- 128616072: U1 spliceosomal RNA [K14276]
- 128616075: U1 spliceosomal RNA [K14276]
- 128616080: U1 spliceosomal RNA [K14276]
- 128616085: U1 spliceosomal RNA [K14276]
- 128616093: U1 spliceosomal RNA [K14276]
- 128616098: U1 spliceosomal RNA [K14276]
- 128616104: U1 spliceosomal RNA [K14276]
- 128616109: U1 spliceosomal RNA [K14276]
- 128616114: U1 spliceosomal RNA [K14276]
- 128616118: U1 spliceosomal RNA [K14276]
- 128616123: U1 spliceosomal RNA [K14276]
- 128616130: U1 spliceosomal RNA [K14276]
- 128616134: U1 spliceosomal RNA [K14276]
- 128616139: U1 spliceosomal RNA [K14276]
- 128616142: U1 spliceosomal RNA [K14276]
- 128616149: U1 spliceosomal RNA [K14276]
- 128616155: U1 spliceosomal RNA [K14276]
- 128616158: U1 spliceosomal RNA [K14276]
- 128616165: U1 spliceosomal RNA [K14276]
- 128616171: U1 spliceosomal RNA [K14276]
- 128616177: U1 spliceosomal RNA [K14276]
- 128616183: U1 spliceosomal RNA [K14276]
- 128616189: U1 spliceosomal RNA [K14276]
- 128616192: U1 spliceosomal RNA [K14276]
- 128616198: U1 spliceosomal RNA [K14276]
- 128616227: U1 spliceosomal RNA [K14276]
- 128616234: U1 spliceosomal RNA [K14276]
- 128616239: U1 spliceosomal RNA [K14276]
- 128616244: U1 spliceosomal RNA [K14276]
- 128616249: U1 spliceosomal RNA [K14276]
- 128616256: U1 spliceosomal RNA [K14276]
- 128616262: U1 spliceosomal RNA [K14276]
- 128616267: U1 spliceosomal RNA [K14276]
- 128616274: U1 spliceosomal RNA [K14276]
- 128616281: U1 spliceosomal RNA [K14276]
- 128616290: U1 spliceosomal RNA [K14276]
- 128616296: U1 spliceosomal RNA [K14276]
- 128616303: U1 spliceosomal RNA [K14276]
- 128616310: U1 spliceosomal RNA [K14276]
- 128616311: U1 spliceosomal RNA [K14276]
- 128616312: U1 spliceosomal RNA [K14276]
- 128616316: U1 spliceosomal RNA [K14276]
- 128616322: U1 spliceosomal RNA [K14276]
- 128616326: U1 spliceosomal RNA [K14276]
- 128616333: U1 spliceosomal RNA [K14276]
- 128616339: U1 spliceosomal RNA [K14276]
- 128616342: U1 spliceosomal RNA [K14276]
- 128616348: U1 spliceosomal RNA [K14276]
- 128616355: U1 spliceosomal RNA [K14276]
- 128616376: U1 spliceosomal RNA [K14276]
- 128617571: U1 spliceosomal RNA [K14276]
- 128621899: U1 spliceosomal RNA [K14276]
- 128623763: U1 spliceosomal RNA [K14276]
- 128600845: U2 spliceosomal RNA [K14277]
- 128601633: U2 spliceosomal RNA [K14277]
- 128606188: U2 spliceosomal RNA [K14277]
- 128610852: U2 spliceosomal RNA [K14277]
- 128610853: U2 spliceosomal RNA [K14277]
- 128610854: U2 spliceosomal RNA [K14277]
- 128610857: U2 spliceosomal RNA [K14277]
- 128612111: U2 spliceosomal RNA [K14277]
- 128612112: U2 spliceosomal RNA [K14277]
- 128612113: U2 spliceosomal RNA [K14277]
- 128612114: U2 spliceosomal RNA [K14277]
- 128612116: U2 spliceosomal RNA [K14277]
- 128615224: U2 spliceosomal RNA [K14277]
- 128623764: U2 spliceosomal RNA [K14277]
- 128623765: U2 spliceosomal RNA [K14277]
- 128623766: U2 spliceosomal RNA [K14277]
- 128623767: U2 spliceosomal RNA [K14277]
- 128623768: U2 spliceosomal RNA [K14277]
- 128623769: U2 spliceosomal RNA [K14277]
- 128623770: U2 spliceosomal RNA [K14277]
- 128623771: U2 spliceosomal RNA [K14277]
- 128623772: U2 spliceosomal RNA [K14277]
- 128623773: U2 spliceosomal RNA [K14277]
- 128623779: U2 spliceosomal RNA [K14277]
- 128623780: U2 spliceosomal RNA [K14277]
- 128623781: U2 spliceosomal RNA [K14277]
- 128623786: U2 spliceosomal RNA [K14277]
- 128623788: U2 spliceosomal RNA [K14277]
- 128618754: U4 spliceosomal RNA [K14278]
- 128618755: U4 spliceosomal RNA [K14278]
- 128618756: U4 spliceosomal RNA [K14278]
- 128618758: U4 spliceosomal RNA [K14278]
- 128618759: U4 spliceosomal RNA [K14278]
- 128618760: U4 spliceosomal RNA [K14278]
- 128618761: U4 spliceosomal RNA [K14278]
- 128618762: U4 spliceosomal RNA [K14278]
- 128618764: U4 spliceosomal RNA [K14278]
- 128618766: U4 spliceosomal RNA [K14278]
- 128618767: U4 spliceosomal RNA [K14278]
- 128618768: U4 spliceosomal RNA [K14278]
- 128618769: U4 spliceosomal RNA [K14278]
- 128618771: U4 spliceosomal RNA [K14278]
- 128618772: U4 spliceosomal RNA [K14278]
- 128618773: U4 spliceosomal RNA [K14278]
- 128618774: U4 spliceosomal RNA [K14278]
- 128618775: U4 spliceosomal RNA [K14278]
- 128618776: U4 spliceosomal RNA [K14278]
- 128618777: U4 spliceosomal RNA [K14278]
- 128618778: U4 spliceosomal RNA [K14278]
- 128618779: U4 spliceosomal RNA [K14278]
- 128618780: U4 spliceosomal RNA [K14278]
- 128618783: U4 spliceosomal RNA [K14278]
- 128618784: U4 spliceosomal RNA [K14278]
- 128618785: U4 spliceosomal RNA [K14278]
- 128618786: U4 spliceosomal RNA [K14278]
- 128618787: U4 spliceosomal RNA [K14278]
- 128618788: U4 spliceosomal RNA [K14278]
- 128618789: U4 spliceosomal RNA [K14278]
- 128618790: U4 spliceosomal RNA [K14278]
- 128618791: U4 spliceosomal RNA [K14278]
- 128618792: U4 spliceosomal RNA [K14278]
- 128618794: U4 spliceosomal RNA [K14278]
- 128618795: U4 spliceosomal RNA [K14278]
- 128618796: U4 spliceosomal RNA [K14278]
- 128618797: U4 spliceosomal RNA [K14278]
- 128618798: U4 spliceosomal RNA [K14278]
- 128618799: U4 spliceosomal RNA [K14278]
- 128618800: U4 spliceosomal RNA [K14278]
- 128618801: U4 spliceosomal RNA [K14278]
- 128618802: U4 spliceosomal RNA [K14278]
- 128618803: U4 spliceosomal RNA [K14278]
- 128618805: U4 spliceosomal RNA [K14278]
- 128618806: U4 spliceosomal RNA [K14278]
- 128618808: U4 spliceosomal RNA [K14278]
- 128618809: U4 spliceosomal RNA [K14278]
- 128618810: U4 spliceosomal RNA [K14278]
- 128623793: U4 spliceosomal RNA [K14278]
- 128599352: U5 spliceosomal RNA [K14279]
- 128599353: U5 spliceosomal RNA [K14279]
- 128601634: U5 spliceosomal RNA [K14279]
- 128603173: U5 spliceosomal RNA [K14279]
- 128603174: U5 spliceosomal RNA [K14279]
- 128609397: U5 spliceosomal RNA [K14279]
- 128609398: U5 spliceosomal RNA [K14279]
- 128622899: U5 spliceosomal RNA [K14279]
- 128622901: U5 spliceosomal RNA [K14279]
- 128623738: U5 spliceosomal RNA [K14279]
- 128623739: U5 spliceosomal RNA [K14279]
- 128623740: U5 spliceosomal RNA [K14279]
- 128623741: U5 spliceosomal RNA [K14279]
- 128623742: U5 spliceosomal RNA [K14279]
- 128623744: U5 spliceosomal RNA [K14279]
- 128623745: U5 spliceosomal RNA [K14279]
- 128623746: U5 spliceosomal RNA [K14279]
- 128623747: U5 spliceosomal RNA [K14279]
- 128623748: U5 spliceosomal RNA [K14279]
- 128623749: U5 spliceosomal RNA [K14279]
- 128623750: U5 spliceosomal RNA [K14279]
- 128623751: U5 spliceosomal RNA [K14279]
- 128623752: U5 spliceosomal RNA [K14279]
- 128623753: U5 spliceosomal RNA [K14279]
- 128623754: U5 spliceosomal RNA [K14279]
- 128623755: U5 spliceosomal RNA [K14279]
- 128623756: U5 spliceosomal RNA [K14279]
- 128623757: U5 spliceosomal RNA [K14279]
- 128623758: U5 spliceosomal RNA [K14279]
- 128623761: U5 spliceosomal RNA [K14279]
- 128623794: U5 spliceosomal RNA [K14279]
- 128623795: U5 spliceosomal RNA [K14279]
- 128623796: U5 spliceosomal RNA [K14279]
- 128623797: U5 spliceosomal RNA [K14279]
- 128623798: U5 spliceosomal RNA [K14279]
- 128623799: U5 spliceosomal RNA [K14279]
- 128599354: U6 spliceosomal RNA [K14280]
- 128599355: U6 spliceosomal RNA [K14280]
- 128599356: U6 spliceosomal RNA [K14280]
- 128599357: U6 spliceosomal RNA [K14280]
- 128599358: U6 spliceosomal RNA [K14280]
- 128599359: U6 spliceosomal RNA [K14280]
- 128599360: U6 spliceosomal RNA [K14280]
- 128599361: U6 spliceosomal RNA [K14280]
- 128599362: U6 spliceosomal RNA [K14280]
- 128599363: U6 spliceosomal RNA [K14280]
- 128599364: U6 spliceosomal RNA [K14280]
- 128599365: U6 spliceosomal RNA [K14280]
- 128599366: U6 spliceosomal RNA [K14280]
- 128599367: U6 spliceosomal RNA [K14280]
- 128599368: U6 spliceosomal RNA [K14280]
- 128599369: U6 spliceosomal RNA [K14280]
- 128599370: U6 spliceosomal RNA [K14280]
- 128603175: U6 spliceosomal RNA [K14280]
- 128604517: U6 spliceosomal RNA [K14280]
- 128604521: U6 spliceosomal RNA [K14280]
- 128606190: U6 spliceosomal RNA [K14280]
- 128609399: U6 spliceosomal RNA [K14280]
- 128610824: U6 spliceosomal RNA [K14280]
- 128612117: U6 spliceosomal RNA [K14280]
- 128613240: U6 spliceosomal RNA [K14280]
- 128613241: U6 spliceosomal RNA [K14280]
- 128614290: U6 spliceosomal RNA [K14280]
- 128615225: U6 spliceosomal RNA [K14280]
- 128616206: U6 spliceosomal RNA [K14280]
- 128616380: U6 spliceosomal RNA [K14280]
- 128617573: U6 spliceosomal RNA [K14280]
- 128618811: U6 spliceosomal RNA [K14280]
- 128618812: U6 spliceosomal RNA [K14280]
- 128619941: U6 spliceosomal RNA [K14280]
- 128620905: U6 spliceosomal RNA [K14280]
- 128622902: U6 spliceosomal RNA [K14280]
- 128625391: U6 spliceosomal RNA [K14280]
- casc3 (128600563): protein CASC3 [K14323]
- rp9 (128600723): retinitis pigmentosa 9 protein [K19604]
- srsf9 (128620725): serine/arginine-rich splicing factor 9 [K21123]
- cwc25 (128624314): pre-mRNA-splicing factor CWC25 homolog [K28450]
- yju2 (128623948): splicing factor YJU2 [K28527]
